Organism: Glycine max
Source: MapMan bin assignment (MapMan store resource 533)

Subunit A (2):
- glyma.07g162800
- LOC100779875 (ribonuclease H2 subunit A)

Subunit B (2):
LOC100305835, LOC100792495

Subunit C (1):
LOC100500515

MapMan bin: Cell division > DNA replication > maturation > ribonuclease H2 complex
Identifier: 13.1.4.1
Parent bin: Cell division > DNA replication > maturation
Child terms with annotated genes: Cell division > DNA replication > maturation > ribonuclease H2 complex > subunit A (2); Cell division > DNA replication > maturation > ribonuclease H2 complex > subunit B (2); Cell division > DNA replication > maturation > ribonuclease H2 complex > subunit C (1)
